# Protein biosynthesis > ribosome biogenesis > small ribosomal subunit (SSU) > SSU processome > pre-40S ribosomal subunit nuclear export > protein kinase (RIO2)

Organism: Selaginella moellendorffii
Source: MapMan bin assignment (PLAZA 5.0)

Genes assigned to this bin (1):
- SMO203G0211

Identifier: 17.1.3.2.2.3
Parent bin: Protein biosynthesis > ribosome biogenesis > small ribosomal subunit (SSU) > SSU processome > pre-40S ribosomal subunit nuclear export
